Organism: Rattus norvegicus

Inferred computationally, by protein orthology, from the curated human pathway; names of forms and residue numbers follow that pathway's proteins.

Steps (the source gives no order):

1. SUMOylation of UBE2I with SUMO1
Equation: SUMO1:C93-UBE2I + UBE2I → monoSUMO1-K14-UBE2I + UBE2I
Takes place in: nucleoplasm
Catalysed by: SUMO1:C93-UBE2I, SUMO transferase activity (active unit: UBE2I)
Where:
  SUMO1:C93-UBE2I = complex of SUMO1-C93-UBE2I, UBE2I-G97-SUMO1
  SUMO1-C93-UBE2I: with S-(glycyl)-L-cysteine (Cys-Gly) at 93
  UBE2I-G97-SUMO1: with S-(glycyl)-L-cysteine (Cys-Gly) at 97
  monoSUMO1-K14-UBE2I: with sumoylated lysine at 14
PMID: 18691969
Follows, from another pathway: Transfer of SUMO1 from E1 to UBE2I (UBC9)

2. RANBP2 SUMOylates RANBP2 with SUMO2
Equation: RANBP2 [nuclear envelope] + 4 SUMO2:UBE2I [nucleoplasm] → 4 UBE2I [nucleoplasm] + polySUMO2-K2652,K2725-RANBP2 [nuclear envelope]
Catalysed by: Nuclear Pore Complex (NPC) [nuclear envelope], SUMO transferase activity (active unit: RANBP2)
Where:
  SUMO2:UBE2I = complex of SUMO2-C93-UBE2I, Sumo3(1-93) {S-(glycyl)-L-cysteine (Cys-Gly) at 93}
  SUMO2-C93-UBE2I: with S-(glycyl)-L-cysteine (Cys-Gly) at 93
  polySUMO2-K2652,K2725-RANBP2: with sumoylated lysine at 2652, sumoylated lysine at 2725
  Nuclear Pore Complex (NPC) = complex of 16 Nup42, 16 NUP188, 8 NUP98-4, 8 NUP214, 16 TPR, 32 Nup107-160 complex, 8 NUP153, 8 AAAS(1-546), 32 NDC1, 16 Ghost homologue of SEH1L-2, 32 NUP88, 16 POM121, 48 RAE1, 32 Nup62 Complex, 32 NUP50, 16 NUP210, 32 Nup93 complex, 8 RANBP2
  Nup107-160 complex = complex of NUP85, NUP160, NUP107, NUP133, NUP37, SEC13, NUP43, Ghost homologue of SEH1L-1, NUP98-5
  Nup62 Complex = complex of NUP58-1, NUP62, NUP54
  Nup93 complex = complex of NUP205, NUP155, NUP35, NUP93
PMID: 25218447, 16194093

3. SUMOylation of PIAS4 with SUMO1
Equation: SUMO1:C93-UBE2I + PIAS4 → monoSUMO1-K35-PIAS4 + UBE2I
Takes place in: nucleoplasm
Catalysed by: SUMO1:C93-UBE2I, SUMO transferase activity (active unit: UBE2I)
Where:
  monoSUMO1-K35-PIAS4: with sumoylated lysine at 35
PMID: 15831457
Follows, from another pathway: Transfer of SUMO1 from E1 to UBE2I (UBC9)

4. SUMOylation of TOPORS with SUMO1
Equation: A0A8I6ANV8 + SUMO1:C93-UBE2I → monoSUMO1-K560-TOPORS homologue A0A8I6ANV8 + UBE2I
Takes place in: nucleoplasm
Catalysed by: SUMO1:C93-UBE2I, SUMO transferase activity (active unit: UBE2I)
Where:
  monoSUMO1-K560-TOPORS homologue A0A8I6ANV8: with sumoylated lysine at 560
PMID: 14516784
Follows, from another pathway: Transfer of SUMO1 from E1 to UBE2I (UBC9)

5. RANBP2 SUMOylates RANBP2 with SUMO1
Equation: 3 SUMO1:C93-UBE2I [nucleoplasm] + RANBP2 [nuclear envelope] → 3 UBE2I [nucleoplasm] + monoSUMO1-K2592,K2650,K2723-RANBP2 [nuclear envelope]
Catalysed by: Nuclear Pore Complex (NPC) [nuclear envelope], SUMO transferase activity (active unit: RANBP2)
Where:
  monoSUMO1-K2592,K2650,K2723-RANBP2: with sumoylated lysine at 2592, sumoylated lysine at 2650, sumoylated lysine at 2723
PMID: 16194093, 15378033, 11792325
Follows, from another pathway: Transfer of SUMO1 from E1 to UBE2I (UBC9)

Genes (33): A0A8I6ANV8, Aaas, Ndc1, Nup107, Nup133, Nup153, Nup155, Nup160, Nup188, Nup205, Nup210, Nup214, Nup35, Nup37, Nup42, Nup43, Nup50, Nup54, Nup58, Nup62, Nup85, Nup88, Nup93, Nup98, Pias4, Pom121, Rae1, Ranbp2, Sec13, Sumo1, Sumo3, Tpr, Ube2i

Pathway: SUMOylation of SUMOylation proteins
Reactome R-RNO-4085377

Parent pathway: SUMO E3 ligases SUMOylate target proteins

PMID: 20462400